A KEGG organism pathway
Organism: Spirosoma endbachense (Prokaryotes > Bacteria > Bacteroidota > Spirosoma)
Projected from a reference pathway through KEGG orthologs, so not all of it need apply to this organism.

Interactions and regulation (reference wiring, genes placed by orthology):
- Key: -> activation, -| inhibition, => induced expression, =| repressed expression, --- binding, -+- dissociation, ..> indirect effect, -/- lost interaction, ... state change.
- Lipopolysaccharide is linked to the complex of GJR95_09765 [wzt] group (GJR95_09765 [wzt], GJR95_21640 [wzt], GJR95_34625 [wzt], GJR95_37775 [wzt]) + GJR95_09770 [wzm]/GJR95_21645 [wzm]/GJR95_34630 [wzm] (relation type not given)
- Molybdate is linked to the complex of GJR95_38265 [modF] + GJR95_18005 [modC] + modB + modA (relation type not given)
- Lipoprotein is linked to the complex of GJR95_07270 [lolD]/GJR95_07590 [lolD] + GJR95_07190 [lolC_E_F]/GJR95_07585 [lolC_E_F]/GJR95_33395 [lolC_E_F] (relation type not given)
- Lipopolysaccharide is linked to the complex of lptB/GJR95_12065 [lptB] + GJR95_00635 [lptG] + GJR95_02000 [lptF] (relation type not given)
- Heme is linked to the complex of GJR95_14255 [ccmA] + GJR95_18260 [ccmB] + GJR95_14970 [ccmC]/GJR95_18265 [ccmC] (relation type not given)
- Maltose/Maltodextrin is linked to ugpC (relation type not given)
- Betaine/Choline/L-Proline is linked to the complex of GJR95_14955 [opuA] + GJR95_14950 [opuC] (relation type not given)
- Galactose oligosaccharide/Cyclomaltodextrin/Maltodextrin is linked to ugpC (relation type not given)
- Melibiose/Raffinose/Isomaltotriose is linked to ugpC (relation type not given)
- Mannitol/D-Sorbitol is linked to ugpC (relation type not given)
- Sucrose/Maltose/alpha,alpha-Trehalose is linked to ugpC (relation type not given)
- Cellobiose is linked to ugpC (relation type not given)
- alpha-1,5-L-Arabinobiose/alpha-1,5-L-Arabinotriose/alpha-1,5-L-Arabinotetraose is linked to ugpC (relation type not given)
- Chitobiose is linked to ugpC (relation type not given)
- Phospholipid is linked to the complex of GJR95_07755 [mlaF]/GJR95_25595 [mlaF] + GJR95_07750 [mlaE]/GJR95_25590 [mlaE] + GJR95_07760 [mlaD]/GJR95_38810 [mlaD] (relation type not given)
- D-Glucose/D-Mannose is linked to ugpC (relation type not given)
- AI-2/D-Ribose/D-Xylose is linked to the complex of GJR95_35190 [rbsA] + rbsC/GJR95_23875 [rbsC] + GJR95_23880 [rbsB]/GJR95_35200 [rbsB] (relation type not given)
- myo-Inositol is linked to the complex of GJR95_23825 [inositol transport system ATP-binding protein]/GJR95_33795 [inositol transport system ATP-binding protein] + GJR95_33790 [inositol transport system permease protein] + GJR95_33785 [inositol transport system substrate-binding protein] (relation type not given)

Genes:
- modA (GJR95_17995): molybdate ABC transporter substrate-binding protein [K02020]
- modB (GJR95_18000): molybdate ABC transporter permease subunit [K02018]
- GJR95_18005: ATP-binding cassette domain-containing protein [K02017; EC 7.3.2.5]
- GJR95_38265: ATP-binding cassette domain-containing protein [K05776]
- GJR95_14950: ABC transporter permease subunit [K05845]
- GJR95_14955: ATP-binding cassette domain-containing protein [K05847; EC 7.6.2.9]
- ugpC (GJR95_27885): sn-glycerol-3-phosphate ABC transporter ATP-binding protein UgpC [K10112; EC 7.5.2.-]
- GJR95_07760: MCE family protein [K02067]
- GJR95_38810: MCE family protein [K02067]
- GJR95_07750: ABC transporter permease [K02066]
- GJR95_25590: ABC transporter permease [K02066]
- GJR95_07755: ATP-binding cassette domain-containing protein [K02065]
- GJR95_25595: ATP-binding cassette domain-containing protein [K02065]
- GJR95_23880: substrate-binding domain-containing protein [K10439]
- GJR95_35200: substrate-binding domain-containing protein [K10439]
- GJR95_23875: ABC transporter permease [K10440]
- rbsC (GJR95_35185): ribose ABC transporter permease [K10440]
- GJR95_35190: ATP-binding cassette domain-containing protein [K10441; EC 7.5.2.7]
- GJR95_33785: substrate-binding domain-containing protein [K17213]
- GJR95_33790: ribose ABC transporter permease [K17214]
- GJR95_23825: ATP-binding cassette domain-containing protein [K17215]
- GJR95_33795: ATP-binding cassette domain-containing protein [K17215]
- GJR95_09770: ABC transporter permease [K09690]
- GJR95_21645: ABC transporter permease [K09690]
- GJR95_34630: ABC transporter permease [K09690]
- GJR95_09765: ATP-binding cassette domain-containing protein [K09691; EC 7.5.2.14]
- GJR95_21640: ATP-binding cassette domain-containing protein [K09691; EC 7.5.2.14]
- GJR95_34625: ATP-binding cassette domain-containing protein [K09691; EC 7.5.2.14]
- GJR95_37775: ATP-binding cassette domain-containing protein [K09691; EC 7.5.2.14]
- GJR95_10300: hypothetical protein [K20461]
- GJR95_10305: ATP-binding cassette domain-containing protein [K20459]
- GJR95_07190: FtsX-like permease family protein [K09808]
- GJR95_07585: FtsX-like permease family protein [K09808]
- GJR95_33395: FtsX-like permease family protein [K09808]
- GJR95_07270: ATP-binding cassette domain-containing protein [K09810; EC 7.6.2.-]
- GJR95_07590: ATP-binding cassette domain-containing protein [K09810; EC 7.6.2.-]
- GJR95_14970: ABC transporter permease [K02195]
- GJR95_18265: ABC transporter permease [K02195]
- GJR95_18260: ABC transporter permease [K02194]
- GJR95_14255: ATP-binding cassette domain-containing protein [K02193; EC 7.6.2.5]
- GJR95_02000: LptF/LptG family permease [K07091]
- GJR95_00635: LptF/LptG family permease [K11720]
- GJR95_12065: ATP-binding cassette domain-containing protein [K06861; EC 7.5.2.5]
- lptB (GJR95_15640): LPS export ABC transporter ATP-binding protein [K06861; EC 7.5.2.5]
- GJR95_08200: FtsX-like permease family protein [K09811]
- GJR95_20385: ATP-binding cassette domain-containing protein [K09812]
- GJR95_23125: ATP-binding cassette domain-containing protein [K11085; EC 7.5.2.6]
- GJR95_39860: ATP-binding cassette domain-containing protein [K11085; EC 7.5.2.6]
- GJR95_29275: ATP-binding cassette domain-containing protein [K18889]
- GJR95_01065: ATP-binding cassette domain-containing protein [K18890]

The pathway described above: ABC transporters - Spirosoma endbachense
KEGG pathway senf02010
Class: Environmental Information Processing > Membrane transport

The ATP-binding cassette (ABC) transporters form one of the largest known protein families, and are widespread in bacteria, archaea, and eukaryotes. They couple ATP hydrolysis to active transport of a wide variety of substrates such as ions, sugars, lipids, sterols, peptides, proteins, and drugs. The structure of a prokaryotic ABC transporter usually consists of three components; typically two integral membrane proteins each having six transmembrane segments, two peripheral proteins that bind and hydrolyze ATP, and a periplasmic (or lipoprotein) substrate-binding protein. Many of the genes for the three components form operons as in fact observed in many bacterial and archaeal genomes. On the other hand, in a typical eukaryotic ABC transporter, the membrane spanning protein and the ATP-binding protein are fused, forming a multi-domain protein with the membrane-spanning domain (MSD) and the nucleotide-binding domain (NBD).
